MapMan bin: Coenzyme metabolism > iron-sulfur cluster assembly machinery > cytosolic CIA system > transfer phase > assembly factor (MMS19)
Species: Setaria viridis
Database: MapMan bin assignment (PLAZA 5.0)
Identifier: 7.11.3.2.3
Parent bin: Coenzyme metabolism > iron-sulfur cluster assembly machinery > cytosolic CIA system > transfer phase

Genes assigned to this bin (1):
- LOC117844533 (MMS19 nucleotide excision repair protein homolog)
